# Clec7a
Organism: Rattus norvegicus (translated from human by orthology)
Modification: phosphorylation
Evidence: text mining, prediction, high-throughput screens or automatic expansion of pathway diagrams; not curated as such by hand; the effect may be indirect

Proteins and sites reported downstream:
Rela: Ser276 [REACH; PMID 19521399]